Pentose phosphate pathway in Pterocles gutturalis

Class: Carbohydrate degradation. Proteins placed by automatic annotation (unreviewed entries).

Sub-pathway: D-ribose 5-phosphate from D-ribulose 5-phosphate (non-oxidative stage)
Step 1 of 1: ribose-5-phosphate isomerase (EC 5.3.1.6). Genes: N339_11581 (A0A093C7P9)
  aldehydo-D-ribose 5-phosphate = D-ribulose 5-phosphate [RHEA:14657]

Sub-pathway: D-glyceraldehyde 3-phosphate and beta-D-fructose 6-phosphate from D-ribose 5-phosphate and D-xylulose 5-phosphate (non-oxidative stage)
Step 2 of 3: transaldolase (EC 2.2.1.2). Genes: N339_10304 (A0A093C0Z2)
  D-sedoheptulose 7-phosphate + D-glyceraldehyde 3-phosphate = D-erythrose 4-phosphate + beta-D-fructose 6-phosphate [RHEA:17053]

Sub-pathway: D-ribulose 5-phosphate from D-glucose 6-phosphate (oxidative stage)
Step 3 of 3: phosphogluconate dehydrogenase (NADP(+)-dependent, decarboxylating) (EC 1.1.1.44). Genes: N339_04310 (A0A093C8B3)
  6-phospho-D-gluconate + NADP(+) = D-ribulose 5-phosphate + CO2 + NADPH [RHEA:10116]
